Isopentenyl diphosphate biosynthesis via mevalonate pathway in Histoplasma capsulatum G186AR

Class: Isoprenoid biosynthesis. Proteins placed by automatic annotation (unreviewed entries).

Sub-pathway: isopentenyl diphosphate from (R)-mevalonate
Step 1 of 3: mevalonate kinase (EC 2.7.1.36). Genes: HCBG_00120 (C0NAH4)
  (R)-mevalonate + ATP = (R)-5-phosphomevalonate + ADP + H(+) [RHEA:17065]
Step 2 of 3: phosphomevalonate kinase (EC 2.7.4.2). Genes: HCBG_04940 (C0NP60)
  (R)-5-phosphomevalonate + ATP = (R)-5-diphosphomevalonate + ADP [RHEA:16341]
Step 3 of 3: diphosphomevalonate decarboxylase (EC 4.1.1.33). Genes: HCBG_02341 (C0NIT4)
  (R)-5-diphosphomevalonate + ATP = isopentenyl diphosphate + ADP + CO2 + phosphate [RHEA:23732]
